EMBL GEMs Streptomyces nodosus ATCC 14899: Methionine Metabolism
Organism: Streptomyces nodosus ATCC 14899
19 reactions and 14 genes.
The model file names no subsystems; reactions are grouped by the subsystem or pathway that their identifiers have in BiGG, VMH, KEGG or MetaCyc, so a group may be only a fragment of its pathway.

- Acetyl-CoA + L-Homoserine ⇌ CoA + O Acetyl L homoserine in the cytosol. Homoserine O trans acetylase (EC 2.3.1.31), encoded by CP978_RS04615 [WP_043437749_1].
- Hydrogen sulfide + O Acetyl L homoserine → Acetate + H+ + L-Homocysteine in the cytosol. O acetylhomoserine  thiol  lyase (EC 2.5.1.49), encoded by CP978_RS17245 [WP_043441958_1].
- S-Adenosyl-L-homocysteine + H2O ⇌ Adenosine + L-Homocysteine in the cytosol. Adenosylhomocysteinase (EC 3.3.1.1), encoded by ahcY [WP_043440795_1].
- L-Homocysteine + L-Serine → L-Cystathionine + H2O in the cytosol. Cystathionine beta synthase (EC 4.2.1.22), encoded by CP978_RS02030 [WP_043437038_1] or CP978_RS14330 [WP_043440901_1].
- L-Cystathionine + H2O → 2-Oxobutanoate + L-Cysteine + Ammonium in the cytosol. Cystathionine g lyase (EC 4.4.1.1), encoded by CP978_RS17245 [WP_043441958_1] or CP978_RS06045 [WP_079162494_1].
- L-Cysteine + O Acetyl L homoserine → Acetate + L-Cystathionine + H+ in the cytosol. Metb1 (EC 2.5.1.48), encoded by CP978_RS17245 [WP_043441958_1].
- L-Cysteine + O-Succinyl-L-homoserine → L-Cystathionine + H+ + Succinate in the cytosol. O-succinylhomoserine lyase (L-cysteine) (EC 2.5.1.48), encoded by CP978_RS17245 [WP_043441958_1] or CP978_RS06045 [WP_079162494_1].
- S-Adenosyl-L-methionine + L-Homocysteine → S-Adenosyl-L-homocysteine + H+ + L-Methionine in the cytosol. Homocysteine S-methyltransferase (EC 2.1.1.10), encoded by CP978_RS19300 [WP_043442754_1] or mmuM [WP_043444936_1].
- S-Adenosyl-L-methionine + Cytosine ⇌ S-Adenosyl-L-homocysteine + H+ + 5-Methylcytosine in the cytosol. Cytosine 5 methyltransferase (EC 2.1.1.37), no gene assigned.
- ATP + H2O + L-Methionine → S-Adenosyl-L-methionine + Phosphate + Diphosphate in the cytosol. Methionine adenosyltransferase (EC 2.5.1.6), encoded by metK [WP_043438480_1].
- H2O + L-Methionine → 2-Oxobutanoate + Ammonium + Methanethiol in the cytosol. Methionine g lyase (EC 4.4.1.11), encoded by CP978_RS06045 [WP_079162494_1].
- Hydrogen peroxide + L-Methionine → H2O + L-Methionine Sulfoxide in the cytosol. Methionine oxidation (spontaneous), spontaneous (no gene).
- L-Methionine Sulfoxide + Reduced thioredoxin → H2O + L-Methionine + Oxidized thioredoxin in the cytosol. L-methionine-S-oxide reductase (EC 1.8.4.14), encoded by (trxA [WP_043437903_1] and msrA [WP_043443379_1]) or (trxA [WP_043442014_1] and msrA [WP_043443379_1]) or (msrA [WP_043443379_1] and CP978_RS23300 [WP_043443981_1]).
- Hydrogen peroxide + L-Methionine → H2O + L-methionine-R-sulfoxide in the cytosol. Methionine oxidation 2 (spontaneous), spontaneous (no gene).
- L-methionine-R-sulfoxide + Reduced thioredoxin → H2O + L-Methionine + Oxidized thioredoxin in the cytosol. L-methionine-R-sulfoxide reductase (EC 1.8.4.14), encoded by msrB [WP_043449518_1].
- 5-Methyltetrahydrofolate + L-Homocysteine → H+ + L-Methionine + 5,6,7,8-Tetrahydrofolate in the cytosol. Methionine synthase (EC 2.1.1.13), encoded by metH [WP_043438804_1].
- L-Homoserine + Succinyl-CoA → CoA + O-Succinyl-L-homoserine in the cytosol. Homoserine O-succinyltransferase (EC 2.3.1.46), no gene assigned.
- Hydrogen sulfide + O-Succinyl-L-homoserine → H+ + L-Homocysteine + Succinate in the cytosol. O-succinylhomoserine lyase (H2S) (EC 2.5.1.48), encoded by CP978_RS17245 [WP_043441958_1] or CP978_RS06045 [WP_079162494_1].
- H2O + O-Succinyl-L-homoserine → 2-Oxobutanoate + H+ + Ammonium + Succinate in the cytosol. O succinylhomoserine lyase  elimination   reversible (EC 4.2.99.9), encoded by CP978_RS17245 [WP_043441958_1] or CP978_RS06045 [WP_079162494_1].

Genes: ahcY, CP978_RS17245, CP978_RS06045, CP978_RS02030, CP978_RS14330, CP978_RS19300, mmuM, CP978_RS04615, metK, metH, trxA, msrA, CP978_RS23300, msrB